Organism: Mycolicibacterium alvei. Proteins placed by automatic annotation (unreviewed entries).

Member: 5-amino-6-(D-ribitylamino)uracil--L-tyrosine 4-hydroxyphenyl transferase (EC 2.5.1.147); 7,8-didemethyl-8-hydroxy-5-deazariboflavin synthase (EC 4.3.1.32). Genes: fbiC (MALV_49400, A0A6N4V0M4)
  5-amino-6-(D-ribitylamino)uracil + L-tyrosine + S-adenosyl-L-methionine = 5-amino-5-(4-hydroxybenzyl)-6-(D-ribitylimino)-5,6-dihydrouracil + 2-iminoacetate + 5'-deoxyadenosine + L-methionine + H(+) [RHEA:55200]
  5-amino-5-(4-hydroxybenzyl)-6-(D-ribitylimino)-5,6-dihydrouracil + S-adenosyl-L-methionine = 7,8-didemethyl-8-hydroxy-5-deazariboflavin + 5'-deoxyadenosine + L-methionine + NH4(+) + H(+) [RHEA:55204]

Pathway: coenzyme F0 biosynthesis (cofactor biosynthesis) in Mycolicibacterium alvei.
